GDP-alpha-D-mannose biosynthesis in Colletotrichum fioriniae PJ7

Class: Nucleotide-sugar biosynthesis. Proteins placed by automatic annotation (unreviewed entries).

Sub-pathway: alpha-D-mannose 1-phosphate from D-fructose 6-phosphate
Step 1 of 2: mannose-6-phosphate isomerase (EC 5.3.1.8). Genes: CFIO01_05643 (A0A010R601), CFIO01_13540 (A0A010RRR8)
  D-mannose 6-phosphate = D-fructose 6-phosphate [RHEA:12356]
Step 2 of 2: phosphomannomutase (EC 5.4.2.8). Genes: CFIO01_13366 (A0A010RGI2)
  alpha-D-mannose 1-phosphate = D-mannose 6-phosphate [RHEA:11140]

Sub-pathway: GDP-alpha-D-mannose from alpha-D-mannose 1-phosphate (GTP route)
Step 1 of 1: mannose-1-phosphate guanylyltransferase (EC 2.7.7.13). Genes: CFIO01_00524 (A0A010QZQ5)
  alpha-D-mannose 1-phosphate + GTP + H(+) = GDP-alpha-D-mannose + diphosphate [RHEA:15229]
